Pathway: Biotin metabolism - Vespula pensylvanica (western yellowjacket)
KEGG pathway vps00780
Organism: Vespula pensylvanica (western yellowjacket) (Eukaryotes > Animals > Insects > Hymenoptera)
Projected from a reference pathway through KEGG orthologs, so not all of it need apply to this organism.
Class: Metabolism > Metabolism of cofactors and vitamins

Biotin (vitamin H or vitamin B7) is the essential cofactor of biotin-dependent carboxylases, such as pyruvate carboxylase and acetyl-CoA carboxylase. Mammals cannot synthesize biotin, while in bacteria, fungi, and plants it is synthesized from pimelate thioester through different pathways. In E. coli and many organisms, pimelate thioester is derived from malonyl-ACP. The pathway starts with the methylation to malonyl-ACP methyl ester, followed by the fatty acid chain elongation cycle to form pimeloyl-ACP methyl ester, which is then demethylated to form pimeloyl-ACP. Pimeloyl-ACP is converted to biotin through the final four steps in the biotin bicyclic ring assembly, which are conserved among biotin-producing organisms. In B. subtilis, biotin is derived from pimeloyl-ACP formed by oxidative cleavage of long-chain acyl-ACPs. Some bacteria synthesize biotin from pimeloyl-CoA derived from pimelate. Biotin is covalently attached to biotin-dependent carboxylase by biotin protein ligase, also known as holocarboxylase synthase in mammals, to form an active holocarboxylase. After degradation of the biotinylated carboxylase into biocytin, it is further degraded by biotinidase to release free biotin, which is recycled in holocarboxylase synthesis. Biotin is catabolized by beta-oxidation of the valeric acid side chain or oxidation of sulfur in the heterocyclic ring.

Reactions
  Malonyl-[acp] methyl ester => 3-Ketoglutaryl-[acp] methyl ester. Malonyl-[acp] methyl ester + Malonyl-[acyl-carrier protein] <=> 3-Ketoglutaryl-[acp] methyl ester + CO2 + Acyl-carrier protein (R10115, EC 2.3.1.179). Catalysed by 3-oxoacyl-[acyl-carrier-protein] synthase II: 122628451.
  Glutaryl-[acp] methyl ester => 3-Ketopimeloyl-[acp] methyl ester. Glutaryl-[acp] methyl ester + Malonyl-[acyl-carrier protein] <=> 3-Ketopimeloyl-[acp] methyl ester + CO2 + Acyl-carrier protein (R10119, EC 2.3.1.179). Catalysed by 3-oxoacyl-[acyl-carrier-protein] synthase II: 122628451.
  Biotin => Biotinyl-5'-AMP. ATP + Biotin <=> Diphosphate + Biotinyl-5'-AMP (R01074, EC 6.3.4.10, 6.3.4.11, 6.3.4.15, 6.3.4.9). Catalysed by biotin---protein ligase: Hcs (122630628).
  Biotinyl-5'-AMP => Holo-[carboxylase]. Biotinyl-5'-AMP + Apo-[carboxylase] <=> AMP + Holo-[carboxylase] (R05145, EC 6.3.4.10, 6.3.4.11, 6.3.4.15, 6.3.4.9). Catalysed by biotin---protein ligase: Hcs.

Compounds on the reference map, across all species
L-Lysine; Urea; Biotin; 7,8-Diaminononanoate; Pimeloyl-CoA; 8-Amino-7-oxononanoate; Malonyl-[acyl-carrier protein]; Biotinyl-CoA; Dethiobiotin; Pimelate; Biocytin; Biotinyl-5'-AMP; Holo-[carboxylase]; Malonyl-[acp] methyl ester; Pimeloyl-[acyl-carrier protein]; Pimeloyl-[acyl-carrier protein] methyl ester; 3-Ketoglutaryl-[acp] methyl ester; 3-Hydroxyglutaryl-[acp] methyl ester; Enoylglutaryl-[acp] methyl ester; Glutaryl-[acp] methyl ester; 3-Ketopimeloyl-[acp] methyl ester; 3-Hydroxypimeloyl-[acp] methyl ester; Enoylpimeloyl-[acp] methyl ester; Bisnorbiotin; Tetranorbiotin; Biotin sulfoxide; Biotin sulfone; Long-chain acyl-[acyl-carrier protein]; 8-Amino-7-(carboxyamino)nonanoate

Related pathways
  Fatty acid biosynthesis; Lysine degradation
